Phospholipid biosynthesis in Candidatus Ochrobactrum gambitense

Genome GCA_023650615.1 (Alphaproteobacteria); 5 of 8 orthologous groups present.

- PlsC, 1-acyl-sn-glycerol-3-phosphate acyltransferase (COG0204; EC 2.3.1.51): NBV76_09550 (URQ74769.1, 267 aa), NBV76_10635 (URQ74969.1, 264 aa)
- CdsA, CDP-diglyceride synthetase (COG0575; EC 2.7.7.41): NBV76_04575 (URQ76046.1, 270 aa)
- Cls, Phosphatidylserine/phosphatidylglycerophosphate/cardiolipin synthase (COG1502; EC 2.7.8.8): NBV76_00255 (URQ75257.1, 485 aa)
- Psd, Phosphatidylserine decarboxylase (COG0688; EC 4.1.1.65): NBV76_07060 (URQ74303.1, 232 aa)
- PgsA, Phosphatidylglycerophosphate synthase (COG0558; EC 2.7.8.5): NBV76_05845 (URQ76279.1, 194 aa)
Not found in this genome: PlsB (COG2937), PgpA (COG1267), PgpB (COG0671)
